Pathway: Protein processing in endoplasmic reticulum - Mesorhizobium jarvisii
KEGG pathway mjr04141
Organism: Mesorhizobium jarvisii (Prokaryotes > Bacteria > Alphaproteobacteria > Mesorhizobium)
The steps and any description are KEGG's general ones. This genome's genes are matched to them by orthology.
Class: Genetic Information Processing > Folding, sorting and degradation

Genes:
  htpG (EB229_16955): molecular chaperone HtpG [K04079]
  EB229_10675: Hsp20/alpha crystallin family protein [K13993]
  EB229_10680: Hsp20/alpha crystallin family protein [K13993]
  EB229_14825: Hsp20/alpha crystallin family protein [K13993]
  EB229_15135: Hsp20/alpha crystallin family protein [K13993]
  EB229_15955: Hsp20/alpha crystallin family protein [K13993]
